Phytohormone action > signalling peptides > CRP (cysteine-rich-peptide) category > STIG1-peptide activity
Physcomitrium patens, MapMan bin assignment (PLAZA 5.0)

Identifier: 11.10.2.2
Parent bin: Phytohormone action > signalling peptides > CRP (cysteine-rich-peptide) category
Child terms with annotated genes: Phytohormone action > signalling peptides > CRP (cysteine-rich-peptide) category > STIG1-peptide activity > STIG1/GRI-precursor polypeptide (7)

Phytohormone action > signalling peptides > CRP (cysteine-rich-peptide) category > STIG1-peptide activity > STIG1/GRI-precursor polypeptide (7):
- Pp3c17_19460
- Pp3c4_22920
- LOC112283023 (uncharacterized LOC112283023)
- Pp3c1_31120
- LOC112279604 (uncharacterized LOC112279604)
- LOC112279537 (uncharacterized LOC112279537)
- Pp3c17_1050
